A KEGG organism pathway
Organism: Dehalococcoides sp. UCH007 (Prokaryotes > Bacteria > Chloroflexota > Dehalococcoides)
Derived from the reference map by orthology, which does not show that the pathway is active here.

Reaction sequence 1:
(1) L-Serine <=> O-Acetyl-L-serine. L-Serine + Acetyl-CoA <=> O-Acetyl-L-serine + CoA (R00586, EC 2.3.1.30). Catalysed by serine O-acetyltransferase: cysE (UCH007_14590).
(2) O-Acetyl-L-serine + Hydrogen sulfide => L-Cysteine. O-Acetyl-L-serine + Hydrogen sulfide <=> L-Cysteine + Acetate (R00897, EC 2.5.1.47). Catalysed by cysteine synthase: cysK (UCH007_09140).

Reaction sequence 2 (genes listed for only part of it):
(1) L-Methionine => S-Adenosyl-L-methionine. Orthophosphate + Diphosphate + S-Adenosyl-L-methionine <=> ATP + L-Methionine + H2O (R00177, EC 2.5.1.6). Catalysed by S-adenosylmethionine synthetase: metK (UCH007_04400).
(2) S-Adenosyl-L-methionine => S-Adenosyl-L-homocysteine. Reaction R04858. No gene is listed for this step.
(3) S-Adenosyl-L-homocysteine => L-Homocysteine. S-Adenosyl-L-homocysteine + H2O <=> Adenosine + L-Homocysteine (R00192, EC 3.13.2.1). Catalysed by adenosylhomocysteinase: ahcY (UCH007_04410).
(4) L-Serine + L-Homocysteine => L-Cystathionine. Reaction R01290. No gene is listed for this step.

Further reactions:
* 5'-Methylthioadenosine => S-Methyl-5-thio-D-ribose 1-phosphate. 5'-Methylthioadenosine + Orthophosphate <=> Adenine + S-Methyl-5-thio-D-ribose 1-phosphate (R01402, EC 2.4.2.28). Catalysed by 5'-methylthioadenosine phosphorylase: mtaP (UCH007_04450).
* S-Methyl-5-thio-D-ribose 1-phosphate <=> S-Methyl-5-thio-D-ribulose 1-phosphate (R04420, EC 5.3.1.23). Catalysed by methylthioribose-1-phosphate isomerase: mtnA (UCH007_04460).
* 2-Hydroxy-3-keto-5-methylthiopentenyl-1-phosphate => 1,2-Dihydroxy-5-(methylthio)pent-1-en-3-one. 2-Hydroxy-3-keto-5-methylthiopentenyl-1-phosphate + H2O <=> 1,2-Dihydroxy-5-(methylthio)pent-1-en-3-one + Orthophosphate (R07394, EC 3.1.3.87). Catalysed by 2-hydroxy-3-keto-5-methylthiopentenyl-1-phosphate phosphatase: UCH007_06330.
* L-Aspartate => 4-Phospho-L-aspartate. ATP + L-Aspartate <=> ADP + 4-Phospho-L-aspartate (R00480, EC 2.7.2.4). Catalysed by aspartate kinase: ask (UCH007_15010).
* 4-Phospho-L-aspartate => L-Aspartate 4-semialdehyde. L-Aspartate 4-semialdehyde + Orthophosphate + NADP+ <=> 4-Phospho-L-aspartate + NADPH + H+ (R02291, EC 1.2.1.11). Catalysed by aspartate-semialdehyde dehydrogenase: asd (UCH007_08110).
* L-Aspartate 4-semialdehyde <=> L-Homoserine. L-Homoserine + NAD+ <=> L-Aspartate 4-semialdehyde + NADH + H+ (R01773, EC 1.1.1.3). Catalysed by homoserine dehydrogenase: hom (UCH007_09550).
* L-Aspartate 4-semialdehyde <=> L-Homoserine. L-Homoserine + NADP+ <=> L-Aspartate 4-semialdehyde + NADPH + H+ (R01775, EC 1.1.1.3). Catalysed by homoserine dehydrogenase: hom.
* L-Aspartate 4-semialdehyde => L-Homocysteine. Hydrogen sulfide + L-Aspartate 4-semialdehyde + 2 Reduced ferredoxin + 2 H+ <=> L-Homocysteine + H2O + 2 Oxidized ferredoxin (R12505, EC 2.8.1.16). Catalysed by L-aspartate semialdehyde sulfurtransferase: UCH007_07530; L-aspartate semialdehyde sulfurtransferase ferredoxin: UCH007_07520.
* 2-Oxobutanoate <=> (S)-2-Aminobutanoate. (S)-2-Aminobutanoate + 2-Oxoglutarate <=> 2-Oxobutanoate + L-Glutamate (R10991, EC 2.6.1.42). Catalysed by branched-chain amino acid aminotransferase: ilvE (UCH007_00090).
* 3-Phosphonooxypyruvate <=> 3-Phospho-D-glycerate. 3-Phospho-D-glycerate + NAD+ <=> 3-Phosphonooxypyruvate + NADH + H+ (R01513, EC 1.1.1.95). Catalysed by D-3-phosphoglycerate dehydrogenase / 2-oxoglutarate reductase: serA (UCH007_05230).
* O-Phospho-L-serine => L-Cysteine. O-Phospho-L-serine + Hydrogen sulfide <=> L-Cysteine + Orthophosphate (R07274, EC 2.5.1.47). Catalysed by cysteine synthase: cysK.
* (2R)-3-Sulfolactate <=> 3-Sulfopyruvate. (2R)-3-Sulfolactate + NAD+ <=> 3-Sulfopyruvate + NADH + H+ (R07136, EC 1.1.1.37). Catalysed by malate dehydrogenase: mdh (UCH007_03830).

Name of this pathway: Cysteine and methionine metabolism - Dehalococcoides sp. UCH007
KEGG pathway duc00270
Class: Metabolism > Amino acid metabolism

Cysteine and methionine are sulfur-containing amino acids. Cysteine is synthesized from serine through different pathways in different organism groups. In bacteria and plants, cysteine is converted from serine (via acetylserine) by transfer of hydrogen sulfide. In animals, methionine-derived homocysteine is used as sulfur source and its condensation product with serine (cystathionine) is converted to cysteine. Cysteine is metabolized to pyruvate in multiple routes. Methionine is an essential amino acid, which animals cannot synthesize. In bacteria and plants, methionine is synthesized from aspartate. S-Adenosylmethionine (SAM), synthesized from methionine and ATP, is a methyl group donor in many important transfer reactions including DNA methylation for regulation of gene expression. SAM may also be used to regenerate methionine in the methionine salvage pathway.

Modules complete in this genome:
* Cysteine biosynthesis, serine => cysteine (M00021)
